A KEGG organism pathway
Organism: Streptomyces griseorubiginosus (Prokaryotes > Bacteria > Actinomycetota > Streptomyces)
The steps and any description are KEGG's general ones. This genome's genes are matched to them by orthology.

## Reaction sequence 1 (genes listed for only part of it)
(1) Pyruvate => (R)-2-Methylmalate. Reaction R07399. No gene is listed for this step.
(2) (R)-2-Methylmalate <=> 2-Methylmaleate. (R)-2-Methylmalate <=> 2-Methylmaleate + H2O (R03896, EC 4.2.1.35). Catalysed by 3-isopropylmalate/(R)-2-methylmalate dehydratase large subunit: leuC (DWG14_02505); 3-isopropylmalate/(R)-2-methylmalate dehydratase small subunit: leuD (DWG14_02504).
(3) 2-Methylmaleate <=> D-erythro-3-Methylmalate. 2-Methylmaleate + H2O <=> D-erythro-3-Methylmalate (R03898, EC 4.2.1.35). Catalysed by 3-isopropylmalate/(R)-2-methylmalate dehydratase large subunit: leuC; 3-isopropylmalate/(R)-2-methylmalate dehydratase small subunit: leuD.
(4) D-erythro-3-Methylmalate <=> 2-Oxobutanoate. 2-Oxobutanoate + CO2 + NADH + H+ <=> D-erythro-3-Methylmalate + NAD+ (R00994, EC 1.1.1.85). Catalysed by 3-isopropylmalate dehydrogenase: leuB (DWG14_02544).

## Further reactions
- Pyruvate => Parapyruvate. Parapyruvate <=> 2 Pyruvate (R00008, EC 4.1.3.17). Catalysed by 4-hydroxy-4-methyl-2-oxoglutarate aldolase: proA_1 (DWG14_01307), proA_2 (DWG14_04591).
- Pyruvate => (S)-2-Acetolactate. (S)-2-Acetolactate + CO2 <=> 2 Pyruvate (R00226, EC 2.2.1.6). Catalysed by acetolactate synthase I/II/III large subunit: ilvB1 (DWG14_02557), ilvB_1 (DWG14_02654), ilvB_2 (DWG14_05340); acetolactate synthase I/III small subunit: ilvH (DWG14_02556).
- Itaconate <=> Itaconyl-CoA. ATP + Itaconate + CoA <=> ADP + Orthophosphate + Itaconyl-CoA (R02404, EC 6.2.1.5). Catalysed by succinyl-CoA synthetase alpha subunit: sucD_1 (DWG14_01616), sucD_2 (DWG14_03324); succinyl-CoA synthetase beta subunit: sucC_1 (DWG14_01617), sucC_2 (DWG14_03325).
- Itaconyl-CoA <=> Itaconate. Succinyl-CoA + Itaconate <=> Succinate + Itaconyl-CoA (R02407, EC 2.8.3.-). Catalysed by itaconate CoA-transferase: yfdE (DWG14_00638).
- (S)-2-Methylmalate <=> (3S)-Citramalyl-CoA. Succinyl-CoA + (S)-2-Methylmalate <=> Succinate + (3S)-Citramalyl-CoA (R03154, EC 2.8.3.22). Catalysed by itaconate CoA-transferase: yfdE.

This pathway is C5-Branched dibasic acid metabolism - Streptomyces griseorubiginosus.
KEGG pathway sge00660
Class: Metabolism > Carbohydrate metabolism
